Organism: Motacilla alba. Proteins placed by automatic annotation (unreviewed entries).

Other members. Genes: Acac (MOTALB_R14382, A0A7K5CGM1)

Pathway: malonyl-CoA biosynthesis (lipid metabolism) in Motacilla alba.
